EMBL GEMs Alteromonas stellipolaris LMG 21861: Amino Acid Metabolism
Organism: Alteromonas stellipolaris LMG 21861
5 reactions and 5 genes.
The model file names no subsystems; reactions are grouped by the subsystem or pathway that their identifiers have in BiGG, VMH, KEGG or MetaCyc, so a group may be only a fragment of its pathway.

- L-Alanine + H2O + NAD+ -> H+ + NADH + Ammonium + Pyruvate in the cytosol. L-alanine dehydrogenase (EC 1.4.1.1), encoded by ald.
- L-Aspartate 4-semialdehyde + H+ + NADPH + Putrescine -> H2O + NADP+ + Carboxyspermidine in the cytosol. Carboxyspermidine dehydrogenase (EC 1.5.1.43), encoded by AVL56_RS15630.
- H+ + Carboxyspermidine -> CO2 + Spermidine in the cytosol. Carboxynorspermidine decarboxylase (EC 4.1.1.96), encoded by nspC.
- N2-Acetyl-L-ornithine + L-Glutamate <-> N-Acetyl-L-glutamate + Ornithine in the cytosol. Ornithine transacetylase (EC 2.3.1.35), encoded by WP_057794261.1.
- L-Homoserine + O-Phospho-L-serine -> O-Phospho-L-homoserine + L-Serine in the cytosol. Phosphoserine:homoserine phosphotransferase, encoded by WP_057795245.1.